# Cellular respiration > oxidative phosphorylation > cytochrome c reductase complex > component QCR8

Organism: Oryza sativa Japonica Group
Source: MapMan bin assignment (MapMan store resource 541)

Genes assigned to this bin (2):
- LOC9268052 (cytochrome b-c1 complex subunit 8)
- LOC4340284 (cytochrome b-c1 complex subunit 8)

Identifier: 2.4.3.7
Parent bin: Cellular respiration > oxidative phosphorylation > cytochrome c reductase complex
